Biosynthesis of various plant secondary metabolites - Deinococcus soli (ex Cha et al. 2016)
KEGG pathway dch00999
Organism: Deinococcus soli (ex Cha et al. 2016) (Prokaryotes > Bacteria > Deinococcota > Deinococcus)
Derived from the reference map by orthology, which does not show that the pathway is active here.
Only part of this genome's gene assignments is listed here.
Class: Metabolism > Biosynthesis of other secondary metabolites

## Reactions
  L-Methionine => S-Adenosyl-L-methionine. Orthophosphate + Diphosphate + S-Adenosyl-L-methionine <=> ATP + L-Methionine + H2O (R00177, EC 2.5.1.6). Catalysed by S-adenosylmethionine synthetase: SY84_08400.
  cis-beta-D-Glucosyl-2-hydroxycinnamate => cis-2-Hydroxycinnamate. cis-beta-D-Glucosyl-2-hydroxycinnamate + H2O <=> cis-2-Hydroxycinnamate + D-Glucose (R04998, EC 3.2.1.21). Catalysed by beta-glucosidase: SY84_10275, SY84_12235; beta-glucosidase: SY84_07845, SY84_10285.
